Peptidoglycan biosynthesis in Kyrpidia tusciae DSM 2912

Class: Cell wall biogenesis. Proteins placed by automatic annotation (unreviewed entries).

Member: D-alanine--D-alanine ligase (EC 6.3.2.4). Genes: ddl (Btus_1041, D5WWS8)
  2 D-alanine + ATP = D-alanyl-D-alanine + ADP + phosphate + H(+) [RHEA:11224]
Member: UDP-N-acetylmuramate dehydrogenase (EC 1.3.1.98). Genes: murB (Btus_1856, D5WQE7)
  UDP-N-acetyl-alpha-D-muramate + NADP(+) = UDP-N-acetyl-3-O-(1-carboxyvinyl)-alpha-D-glucosamine + NADPH + H(+) [RHEA:12248]
Member: glutamate racemase (EC 5.1.1.3). Genes: murI (Btus_1477, D5WPD1)
  L-glutamate = D-glutamate [RHEA:12813]
Member: UDP-N-acetylmuramoyl-L-alanine--D-glutamate ligase (EC 6.3.2.9). Genes: murD (Btus_1859, D5WQF0)
  UDP-N-acetyl-alpha-D-muramoyl-L-alanine + D-glutamate + ATP = UDP-N-acetyl-alpha-D-muramoyl-L-alanyl-D-glutamate + ADP + phosphate + H(+) [RHEA:16429]
Member: UDP-N-acetylglucosamine 1-carboxyvinyltransferase (EC 2.5.1.7). Genes: murA (Btus_1855, D5WQE6), murA (Btus_3216, D5WX43)
  phosphoenolpyruvate + UDP-N-acetyl-alpha-D-glucosamine = UDP-N-acetyl-3-O-(1-carboxyvinyl)-alpha-D-glucosamine + phosphate [RHEA:18681]
Member: UDP-N-acetylmuramate--L-alanine ligase (EC 6.3.2.8). Genes: murC (Btus_0663, D5WUN6)
  UDP-N-acetyl-alpha-D-muramate + L-alanine + ATP = UDP-N-acetyl-alpha-D-muramoyl-L-alanine + ADP + phosphate + H(+) [RHEA:23372]
Member: UDP-N-acetylmuramoyl-L-alanyl-D-glutamate--2,6-diaminopimelate ligase (EC 6.3.2.13). Genes: murE (Btus_1861, D5WQF2)
  UDP-N-acetyl-alpha-D-muramoyl-L-alanyl-D-glutamate + meso-2,6-diaminopimelate + ATP = UDP-N-acetyl-alpha-D-muramoyl-L-alanyl-gamma-D-glutamyl-meso-2,6-diaminopimelate + ADP + phosphate + H(+) [RHEA:23676]
Member: phospho-N-acetylmuramoyl-pentapeptide-transferase (EC 2.7.8.13). Genes: mraY (Btus_1860, D5WQF1)
  UDP-N-acetyl-alpha-D-muramoyl-L-alanyl-gamma-D-glutamyl-meso-2,6-diaminopimeloyl-D-alanyl-D-alanine + di-trans,octa-cis-undecaprenyl phosphate = di-trans,octa-cis-undecaprenyl diphospho-N-acetyl-alpha-D-muramoyl-L-alanyl-D-glutamyl-meso-2,6-diaminopimeloyl-D-alanyl-D-alanine + UMP [RHEA:28386]
Member: undecaprenyldiphospho-muramoylpentapeptide beta-N-acetylglucosaminyltransferase (EC 2.4.1.227). Genes: murG (Btus_1857, D5WQE8)
  di-trans,octa-cis-undecaprenyl diphospho-N-acetyl-alpha-D-muramoyl-L-alanyl-D-glutamyl-meso-2,6-diaminopimeloyl-D-alanyl-D-alanine + UDP-N-acetyl-alpha-D-glucosamine = di-trans,octa-cis-undecaprenyl diphospho-[N-acetyl-alpha-D-glucosaminyl-(1->4)]-N-acetyl-alpha-D-muramoyl-L-alanyl-D-glutamyl-meso-2,6-diaminopimeloyl-D-alanyl-D-alanine + UDP + H(+) [RHEA:31227]
Member: lipid II isoglutaminyl synthase (glutamine-hydrolyzing) (EC 6.3.5.13); glutaminase (EC 3.5.1.2). Genes: gatD (Btus_1912, D5WQJ9)
  beta-D-GlcNAc-(1->4)-Mur2Ac(oyl-L-Ala-gamma-D-Glu-L-Lys-D-Ala-D-Ala)-di-trans,octa-cis-undecaprenyl diphosphate + L-glutamine + ATP + H2O = beta-D-GlcNAc-(1->4)-Mur2Ac(oyl-L-Ala-D-isoglutaminyl-L-Lys-D-Ala-D-Ala)-di-trans,octa-cis-undecaprenyl diphosphate + L-glutamate + ADP + phosphate + H(+) [RHEA:57928]
  L-glutamine + H2O = L-glutamate + NH4(+) [RHEA:15889]
Member: lipid II isoglutaminyl synthase (glutamine-hydrolyzing) (EC 6.3.5.13). Genes: murT (Btus_1913, D5WQK0)
  beta-D-GlcNAc-(1->4)-Mur2Ac(oyl-L-Ala-gamma-D-Glu-L-Lys-D-Ala-D-Ala)-di-trans,octa-cis-undecaprenyl diphosphate + L-glutamine + ATP + H2O = beta-D-GlcNAc-(1->4)-Mur2Ac(oyl-L-Ala-D-isoglutaminyl-L-Lys-D-Ala-D-Ala)-di-trans,octa-cis-undecaprenyl diphosphate + L-glutamate + ADP + phosphate + H(+) [RHEA:57928]
  beta-D-GlcNAc-(1->4)-Mur2Ac(oyl-L-Ala-gamma-D-Glu-L-Lys-D-Ala-D-Ala)-di-trans,octa-cis-undecaprenyl diphosphate + ATP = beta-D-GlcNAc-(1->4)-Mur2Ac(oyl-L-Ala-gamma-D-O-P-Glu-L-Lys-D-Ala-D-Ala)-di-trans,octa-cis-undecaprenyl diphosphate + ADP [RHEA:59488]
  beta-D-GlcNAc-(1->4)-Mur2Ac(oyl-L-Ala-gamma-D-O-P-Glu-L-Lys-D-Ala-D-Ala)-di-trans,octa-cis-undecaprenyl diphosphate + NH4(+) = beta-D-GlcNAc-(1->4)-Mur2Ac(oyl-L-Ala-D-isoglutaminyl-L-Lys-D-Ala-D-Ala)-di-trans,octa-cis-undecaprenyl diphosphate + phosphate + H(+) [RHEA:57932]
Other members. Genes: Btus_1827 (D5WQB8), Btus_1911 (D5WQJ8), Btus_0010 (D5WR00), Btus_0031 (D5WR19), Btus_2504 (D5WTC8), Btus_1327 (D5WXZ1)
